AGORA2 Ruminococcus gnavus ATCC 29149: Thiamine metabolism
Organism: Ruminococcus gnavus ATCC 29149
11 reactions and 13 genes.

reaction | equation | compartment | EC | gene rule | PMID
AHMMPS: 4-amino-5-hydroxymethyl-2-methylpyrimidine synthetase | 5-amino-1-(5-phospho-D-ribosyl)imidazole + H2O => 4-Amino-5-hydroxymethyl-2-methylpyrimidine + glycolaldehyde + 0.5 O2 + phosphate | cytosol | - | 411470.6.peg.3095 | -
HMPK1: hydroxymethylpyrimidine kinase (ATP) | 4-Amino-5-hydroxymethyl-2-methylpyrimidine + ATP => 4-Amino-2-methyl-5-phosphomethylpyrimidine + ADP + H+ | cytosol | 2.7.1.49 | 411470.6.peg.1034 | -
PMPK: phosphomethylpyrimidine kinase | 4-Amino-2-methyl-5-phosphomethylpyrimidine + ATP => 2-Methyl-4-amino-5-hydroxymethylpyrimidine diphosphate + ADP | cytosol | 2.7.4.7 | 411470.6.1034_18.peg | -
TMPPP: thiamine-phosphate diphosphorylase | 2-Methyl-4-amino-5-hydroxymethylpyrimidine diphosphate + 4-Methyl-5-(2-phosphoethyl)-thiazole + H+ => Diphosphate + Thiamin monophosphate | cytosol | 2.5.1.3 | 411470.6.peg.1036 | -
TMPK: thiamine-phosphate kinase | ATP + Thiamin monophosphate => ADP + Thiamine diphosphate | cytosol | 2.7.4.16 | 411470.6.peg.2406 | -
TMPPP_1: Thiamine-phosphate diphosphorylase | 2-Methyl-4-amino-5-hydroxymethylpyrimidine diphosphate + 4-Methyl-5-[2-(phosphonooxy)ethyl]-1,3-thiazole-2-carboxylate + 2 H+ <=> CO2 + Diphosphate + Thiamin monophosphate | cytosol | - | 411470.6.1036_5.peg | -
AMPMS3: 4-amino-2-methyl-5-phosphomethylpyrimidine synthetase | 5-amino-1-(5-phospho-D-ribosyl)imidazole + S-Adenosyl-L-methionine => 4-Amino-2-methyl-5-phosphomethylpyrimidine + carbon monoxide + 5-Deoxyadenosine + Formate + 2 H+ + L-methionine | cytosol | - | 411470.6.3095_16.peg | -
HETZK: hydroxyethylthiazole kinase | 4-Methyl-5-(2-hydroxyethyl)-thiazole + ATP => 4-Methyl-5-(2-phosphoethyl)-thiazole + ADP + H+ | cytosol | 2.7.1.50 | 411470.6.peg.1037 | -
THII: tRNA uracil 4-sulfurtransferase | Adenylyl-[ThiS protein] + S-sulfanylcysteine-[IscS protein] + NADPH <=> AMP + HS-[IscS protein] + NADP+ + Thiocarboxy-[ThiS protein] | cytosol | - | 411470.6.1765_21.peg | -
THZPSN: thiazole phosphate synthesis | ATP + L-cysteine + 1-deoxy-D-xylulose 5-phosphate + L-tyrosine => 4-Hydroxy-benzyl alcohol + 4-Methyl-5-(2-phosphoethyl)-thiazole + L-alanine + AMP + CO2 + H2O + H+ + Diphosphate | cytosol | - | 411470.6.peg.1522 or 411470.6.peg.1764 or 411470.6.peg.3124 | -
TMDPK: Thiamin Pyrophosphokinase (Ec 2.7.6.2) | ATP + Thiamin => AMP + H+ + Thiamine diphosphate | cytosol | 2.7.6.2 | 411470.6.peg.3023 | -

Genes: 411470.6.peg.3095, 411470.6.3095_16.peg, 411470.6.peg.1037, 411470.6.peg.1034, 411470.6.1034_18.peg, 411470.6.1765_21.peg, 411470.6.peg.1522, 411470.6.peg.1764, 411470.6.peg.3124, 411470.6.peg.3023, 411470.6.peg.2406, 411470.6.peg.1036, 411470.6.1036_5.peg